A KEGG organism pathway
Organism: Serinicoccus hydrothermalis (Prokaryotes > Bacteria > Actinomycetota > Serinicoccus)
Genes are placed on KEGG's reference pathway by orthology. The organism may not use every step.

## Reaction sequence 1 (genes listed for only part of it)
(1) L-Leucine <=> 4-Methyl-2-oxopentanoate. L-Leucine + 2-Oxoglutarate <=> 4-Methyl-2-oxopentanoate + L-Glutamate (R01090, EC 2.6.1.42). Catalysed by branched-chain amino acid aminotransferase: SGUI_0467, SGUI_1190, SGUI_1579.
(2) 4-Methyl-2-oxopentanoate + Enzyme N6-(lipoyl)lysine => [Dihydrolipoyllysine-residue (2-methylpropanoyl)transferase] S-(3-methylbutanoyl)dihydrolipoyllysine. 4-Methyl-2-oxopentanoate + Thiamin diphosphate <=> 3-Methyl-1-hydroxybutyl-ThPP + CO2 (R07601, EC 1.2.4.4). Catalysed by 2-oxoisovalerate dehydrogenase E1 component subunit alpha: SGUI_2366, SGUI_2454; 2-oxoisovalerate dehydrogenase E1 component subunit beta: SGUI_2365, SGUI_2455. Then: 3-Methyl-1-hydroxybutyl-ThPP + Enzyme N6-(lipoyl)lysine <=> [Dihydrolipoyllysine-residue (2-methylpropanoyl)transferase] S-(3-methylbutanoyl)dihydrolipoyllysine + Thiamin diphosphate (R07602, EC 1.2.4.4). Catalysed by 2-oxoisovalerate dehydrogenase E1 component subunit alpha: SGUI_2366, SGUI_2454; 2-oxoisovalerate dehydrogenase E1 component subunit beta: SGUI_2365, SGUI_2455.
(3) [Dihydrolipoyllysine-residue (2-methylpropanoyl)transferase] S-(3-methylbutanoyl)dihydrolipoyllysine => 3-Methylbutanoyl-CoA + Enzyme N6-(dihydrolipoyl)lysine. 3-Methylbutanoyl-CoA + Enzyme N6-(dihydrolipoyl)lysine <=> CoA + [Dihydrolipoyllysine-residue (2-methylpropanoyl)transferase] S-(3-methylbutanoyl)dihydrolipoyllysine (R04097, EC 2.3.1.168). Catalysed by 2-oxoisovalerate dehydrogenase E2 component (dihydrolipoyl transacylase): SGUI_2364, SGUI_2456.
(4) Enzyme N6-(dihydrolipoyl)lysine => Enzyme N6-(lipoyl)lysine. Enzyme N6-(dihydrolipoyl)lysine + NAD+ <=> Enzyme N6-(lipoyl)lysine + NADH + H+ (R07618, EC 1.8.1.4). Catalysed by dihydrolipoyl dehydrogenase: SGUI_2549.
(5) From the product of step 3: 3-Methylbutanoyl-CoA => 3-Methylcrotonyl-CoA. 3-Methylbutanoyl-CoA + FAD <=> 3-Methylcrotonyl-CoA + FADH2 (R04095, EC 1.3.8.7). Catalysed by acyl-CoA dehydrogenase: SGUI_0692, SGUI_2672.
(6) 3-Methylcrotonyl-CoA => 3-Methylglutaconyl-CoA. Reaction R04138. No gene is listed for this step.
(7) 3-Methylglutaconyl-CoA <=> (S)-3-Hydroxy-3-methylglutaryl-CoA. Reaction R02085. No gene is listed for this step.
(8) (S)-3-Hydroxy-3-methylglutaryl-CoA => Acetoacetate. (S)-3-Hydroxy-3-methylglutaryl-CoA <=> Acetyl-CoA + Acetoacetate (R01360, EC 4.1.3.4). Catalysed by hydroxymethylglutaryl-CoA lyase: SGUI_2764.

## Further reactions
  Propanoyl-CoA => (S)-Methylmalonyl-CoA. ATP + Propanoyl-CoA + HCO3- <=> ADP + Orthophosphate + (S)-Methylmalonyl-CoA (R01859, EC 6.4.1.3). Catalysed by acetyl-CoA/propionyl-CoA/long-chain acyl-CoA carboxylase, biotin carboxylase, biotin carboxyl carrier protein: SGUI_3116; propionyl-CoA/long-chain acyl-CoA carboxylase carboxyl transferase subunit: SGUI_1050; acyl-CoA carboxylase epsilon subunit: SGUI_1051.
  3-Methyl-2-oxobutanoic acid + Thiamin diphosphate => 2-Methyl-1-hydroxypropyl-ThPP. 3-Methyl-2-oxobutanoic acid + Thiamin diphosphate <=> 2-Methyl-1-hydroxypropyl-ThPP + CO2 (R07599, EC 1.2.4.4). Catalysed by 2-oxoisovalerate dehydrogenase E1 component subunit alpha: SGUI_2366, SGUI_2454; 2-oxoisovalerate dehydrogenase E1 component subunit beta: SGUI_2365, SGUI_2455.
  2-Methyl-1-hydroxypropyl-ThPP + Enzyme N6-(lipoyl)lysine <=> [Dihydrolipoyllysine-residue (2-methylpropanoyl)transferase] S-(2-methylpropanoyl)dihydrolipoyllysine + Thiamin diphosphate (R07600, EC 1.2.4.4). Catalysed by 2-oxoisovalerate dehydrogenase E1 component subunit alpha: SGUI_2366, SGUI_2454; 2-oxoisovalerate dehydrogenase E1 component subunit beta: SGUI_2365, SGUI_2455.
  (S)-3-Methyl-2-oxopentanoic acid + Thiamin diphosphate => 2-Methyl-1-hydroxybutyl-ThPP. (S)-3-Methyl-2-oxopentanoic acid + Thiamin diphosphate <=> 2-Methyl-1-hydroxybutyl-ThPP + CO2 (R07603, EC 1.2.4.4). Catalysed by 2-oxoisovalerate dehydrogenase E1 component subunit alpha: SGUI_2366, SGUI_2454; 2-oxoisovalerate dehydrogenase E1 component subunit beta: SGUI_2365, SGUI_2455.
  Enzyme N6-(lipoyl)lysine + 2-Methyl-1-hydroxybutyl-ThPP => [Dihydrolipoyllysine-residue (2-methylpropanoyl)transferase] S-(2-methylbutanoyl)dihydrolipoyllysine + Thiamin diphosphate. 2-Methyl-1-hydroxybutyl-ThPP + Enzyme N6-(lipoyl)lysine <=> [Dihydrolipoyllysine-residue (2-methylpropanoyl)transferase] S-(2-methylbutanoyl)dihydrolipoyllysine + Thiamin diphosphate (R07604, EC 1.2.4.4). Catalysed by 2-oxoisovalerate dehydrogenase E1 component subunit alpha: SGUI_2366, SGUI_2454; 2-oxoisovalerate dehydrogenase E1 component subunit beta: SGUI_2365, SGUI_2455.
  [Dihydrolipoyllysine-residue (2-methylpropanoyl)transferase] S-(2-methylbutanoyl)dihydrolipoyllysine => (S)-2-Methylbutanoyl-CoA + Enzyme N6-(dihydrolipoyl)lysine. (S)-2-Methylbutanoyl-CoA + Enzyme N6-(dihydrolipoyl)lysine <=> CoA + [Dihydrolipoyllysine-residue (2-methylpropanoyl)transferase] S-(2-methylbutanoyl)dihydrolipoyllysine (R03174, EC 2.3.1.168). Catalysed by 2-oxoisovalerate dehydrogenase E2 component (dihydrolipoyl transacylase): SGUI_2364, SGUI_2456.
  (S)-2-Methylbutanoyl-CoA => 2-Methylbut-2-enoyl-CoA. (S)-2-Methylbutanoyl-CoA + Acceptor <=> 2-Methylbut-2-enoyl-CoA + Reduced acceptor (R03172, EC 1.3.8.5, 1.3.8.7). Catalysed by acyl-CoA dehydrogenase: SGUI_0692, SGUI_2672; short-chain 2-methylacyl-CoA dehydrogenase: SGUI_3118.
  2-Methylbut-2-enoyl-CoA => (2S,3S)-3-Hydroxy-2-methylbutanoyl-CoA. (2S,3S)-3-Hydroxy-2-methylbutanoyl-CoA <=> 2-Methylbut-2-enoyl-CoA + H2O (R04204, EC 4.2.1.17). Catalysed by enoyl-CoA hydratase: SGUI_1218; 3-hydroxyacyl-CoA dehydrogenase / enoyl-CoA hydratase / 3-hydroxybutyryl-CoA epimerase: SGUI_0783.
  (2S,3S)-3-Hydroxy-2-methylbutanoyl-CoA <=> 2-Methylacetoacetyl-CoA. (2S,3S)-3-Hydroxy-2-methylbutanoyl-CoA + NAD+ <=> 2-Methylacetoacetyl-CoA + NADH + H+ (R04203, EC 1.1.1.35). Catalysed by 3-hydroxyacyl-CoA dehydrogenase / enoyl-CoA hydratase / 3-hydroxybutyryl-CoA epimerase: SGUI_0783.
  Acetyl-CoA <=> Acetoacetyl-CoA. 2 Acetyl-CoA <=> CoA + Acetoacetyl-CoA (R00238, EC 2.3.1.9). Catalysed by acetyl-CoA C-acetyltransferase: SGUI_0346, SGUI_0784, SGUI_1232, SGUI_1322, SGUI_2851.
  [Dihydrolipoyllysine-residue (2-methylpropanoyl)transferase] S-(2-methylpropanoyl)dihydrolipoyllysine => 2-Methylpropanoyl-CoA + Enzyme N6-(dihydrolipoyl)lysine. 2-Methylpropanoyl-CoA + Enzyme N6-(dihydrolipoyl)lysine <=> CoA + [Dihydrolipoyllysine-residue (2-methylpropanoyl)transferase] S-(2-methylpropanoyl)dihydrolipoyllysine (R02662, EC 2.3.1.168). Catalysed by 2-oxoisovalerate dehydrogenase E2 component (dihydrolipoyl transacylase): SGUI_2364, SGUI_2456.
  2-Methylpropanoyl-CoA => 2-Methylprop-2-enoyl-CoA. 2-Methylpropanoyl-CoA + Acceptor <=> 2-Methylprop-2-enoyl-CoA + Reduced acceptor (R02661, EC 1.3.8.5, 1.3.8.7). Catalysed by acyl-CoA dehydrogenase: SGUI_0692, SGUI_2672; short-chain 2-methylacyl-CoA dehydrogenase: SGUI_3118.
  2-Methylprop-2-enoyl-CoA => (S)-3-Hydroxyisobutyryl-CoA. 2-Methylprop-2-enoyl-CoA + H2O <=> (S)-3-Hydroxyisobutyryl-CoA (R04224, EC 4.2.1.17). Catalysed by enoyl-CoA hydratase: SGUI_1218; 3-hydroxyacyl-CoA dehydrogenase / enoyl-CoA hydratase / 3-hydroxybutyryl-CoA epimerase: SGUI_0783.
  (S)-Methylmalonate semialdehyde => Methylmalonate. (S)-Methylmalonate semialdehyde + NAD+ + H2O <=> Methylmalonate + NADH + H+ (R03869, EC 1.2.1.3). Catalysed by aldehyde dehydrogenase (NAD+): SGUI_0786, SGUI_1271.
  3-Methylcrotonyl-CoA <=> 3-Hydroxyisovaleryl-CoA. 3-Hydroxyisovaleryl-CoA <=> 3-Methylcrotonyl-CoA + H2O (R04137, EC 4.2.1.17). Catalysed by enoyl-CoA hydratase: SGUI_1218; 3-hydroxyacyl-CoA dehydrogenase / enoyl-CoA hydratase / 3-hydroxybutyryl-CoA epimerase: SGUI_0783.
  Acetoacetate <=> Acetoacetyl-CoA. Succinyl-CoA + Acetoacetate <=> Succinate + Acetoacetyl-CoA (R00410, EC 2.8.3.5). Catalysed by 3-oxoacid CoA-transferase subunit A: SGUI_1037; 3-oxoacid CoA-transferase subunit B: SGUI_1038.
  L-Valine <=> 3-Methyl-2-oxobutanoic acid. L-Valine + 2-Oxoglutarate <=> 3-Methyl-2-oxobutanoic acid + L-Glutamate (R01214, EC 2.6.1.42). Catalysed by branched-chain amino acid aminotransferase: SGUI_0467, SGUI_1190, SGUI_1579.
  L-Isoleucine <=> (S)-3-Methyl-2-oxopentanoic acid. L-Isoleucine + 2-Oxoglutarate <=> (S)-3-Methyl-2-oxopentanoic acid + L-Glutamate (R02199, EC 2.6.1.42). Catalysed by branched-chain amino acid aminotransferase: SGUI_0467, SGUI_1190, SGUI_1579.

The pathway described above: Valine, leucine and isoleucine degradation - Serinicoccus hydrothermalis
KEGG pathway serj00280
Class: Metabolism > Amino acid metabolism
